MapMan bin: Cell cycle organisation > DNA replication > preinitiation > MCM replicative DNA helicase complex > associated component BICE1
Species: Chara braunii
Database: MapMan bin assignment (PLAZA 5.0)
Identifier: 13.2.1.2.8
Parent bin: Cell cycle organisation > DNA replication > preinitiation > MCM replicative DNA helicase complex

Genes assigned to this bin (1):
- CBR_g50844
